Fatty acid elongation - Sciurus vulgaris (Eurasian red squirrel)
KEGG pathway svul00062
Organism: Sciurus vulgaris (Eurasian red squirrel)
Derived from the reference map by orthology, which does not show that the pathway is active here.
Only part of this genome's gene assignments is listed here.
Class: Metabolism > Lipid metabolism

Fatty acid elongation in mitochondria (module M00085, complete in this genome)
1) Acyl-CoA + Acetyl-CoA => 3-Oxoacyl-CoA. Acyl-CoA + Acetyl-CoA <=> CoA + 3-Oxoacyl-CoA (R00391, EC 2.3.1.16). Catalysed by acetyl-CoA acyltransferase 2: ACAA2 (306643067).
2) 3-Oxoacyl-CoA <=> (3S)-3-Hydroxyacyl-CoA. (3S)-3-Hydroxyacyl-CoA + NAD+ <=> 3-Oxoacyl-CoA + NADH + H+ (R01778, EC 1.1.1.211). Catalysed by enoyl-CoA hydratase / long-chain 3-hydroxyacyl-CoA dehydrogenase: HADHA (306643860).
3) (3S)-3-Hydroxyacyl-CoA <=> trans-2,3-Dehydroacyl-CoA. (3S)-3-Hydroxyacyl-CoA <=> trans-2,3-Dehydroacyl-CoA + H2O (R02685, EC 4.2.1.17). Catalysed by enoyl-CoA hydratase: ECHS1 (306659718); enoyl-CoA hydratase / long-chain 3-hydroxyacyl-CoA dehydrogenase: HADHA.
4) trans-2,3-Dehydroacyl-CoA => Acyl-CoA. Acyl-CoA + NADP+ <=> trans-2,3-Dehydroacyl-CoA + NADPH + H+ (R07162, EC 1.3.1.38). Catalysed by mitochondrial enoyl-[acyl-carrier protein] reductase / trans-2-enoyl-CoA reductase: MECR (306657772).
5) From the substrate of step 1: Butanoyl-CoA + Acetyl-CoA => 3-Oxohexanoyl-CoA. Acetyl-CoA + Butanoyl-CoA <=> CoA + 3-Oxohexanoyl-CoA (R01177, EC 2.3.1.16). Catalysed by acetyl-CoA acyltransferase 2: ACAA2.
6) 3-Oxohexanoyl-CoA <=> (S)-Hydroxyhexanoyl-CoA. (S)-Hydroxyhexanoyl-CoA + NAD+ <=> 3-Oxohexanoyl-CoA + NADH + H+ (R04748, EC 1.1.1.211). Catalysed by enoyl-CoA hydratase / long-chain 3-hydroxyacyl-CoA dehydrogenase: HADHA.
7) (S)-Hydroxyhexanoyl-CoA <=> trans-Hex-2-enoyl-CoA. (S)-Hydroxyhexanoyl-CoA <=> trans-Hex-2-enoyl-CoA + H2O (R04749, EC 4.2.1.17). Catalysed by enoyl-CoA hydratase: ECHS1; enoyl-CoA hydratase / long-chain 3-hydroxyacyl-CoA dehydrogenase: HADHA.
8) trans-Hex-2-enoyl-CoA => Hexanoyl-CoA. trans-Hex-2-enoyl-CoA + NADPH + H+ <=> Hexanoyl-CoA + NADP+ (R06985, EC 1.3.1.38). Catalysed by mitochondrial enoyl-[acyl-carrier protein] reductase / trans-2-enoyl-CoA reductase: MECR.
9) Hexanoyl-CoA + Acetyl-CoA => 3-Oxooctanoyl-CoA. Hexanoyl-CoA + Acetyl-CoA <=> CoA + 3-Oxooctanoyl-CoA (R04747, EC 2.3.1.16). Catalysed by acetyl-CoA acyltransferase 2: ACAA2.
10) 3-Oxooctanoyl-CoA <=> (S)-3-Hydroxyoctanoyl-CoA. (S)-3-Hydroxyoctanoyl-CoA + NAD+ <=> 3-Oxooctanoyl-CoA + NADH + H+ (R04745, EC 1.1.1.211). Catalysed by enoyl-CoA hydratase / long-chain 3-hydroxyacyl-CoA dehydrogenase: HADHA.
11) (S)-3-Hydroxyoctanoyl-CoA <=> trans-Oct-2-enoyl-CoA. (S)-3-Hydroxyoctanoyl-CoA <=> trans-Oct-2-enoyl-CoA + H2O (R04746, EC 4.2.1.17). Catalysed by enoyl-CoA hydratase: ECHS1; enoyl-CoA hydratase / long-chain 3-hydroxyacyl-CoA dehydrogenase: HADHA.
12) trans-Oct-2-enoyl-CoA => Octanoyl-CoA. Octanoyl-CoA + NADP+ <=> trans-Oct-2-enoyl-CoA + NADPH + H+ (R03776, EC 1.3.1.38). Catalysed by mitochondrial enoyl-[acyl-carrier protein] reductase / trans-2-enoyl-CoA reductase: MECR.
13) Octanoyl-CoA + Acetyl-CoA => 3-Oxodecanoyl-CoA. Octanoyl-CoA + Acetyl-CoA <=> CoA + 3-Oxodecanoyl-CoA (R03778, EC 2.3.1.16). Catalysed by acetyl-CoA acyltransferase 2: ACAA2.
14) 3-Oxodecanoyl-CoA <=> (S)-Hydroxydecanoyl-CoA. (S)-Hydroxydecanoyl-CoA + NAD+ <=> 3-Oxodecanoyl-CoA + NADH + H+ (R04743, EC 1.1.1.211). Catalysed by enoyl-CoA hydratase / long-chain 3-hydroxyacyl-CoA dehydrogenase: HADHA.
15) (S)-Hydroxydecanoyl-CoA <=> trans-Dec-2-enoyl-CoA. (S)-Hydroxydecanoyl-CoA <=> trans-Dec-2-enoyl-CoA + H2O (R04744, EC 4.2.1.17). Catalysed by enoyl-CoA hydratase: ECHS1; enoyl-CoA hydratase / long-chain 3-hydroxyacyl-CoA dehydrogenase: HADHA.
16) trans-Dec-2-enoyl-CoA => Decanoyl-CoA. Decanoyl-CoA + NADP+ <=> trans-Dec-2-enoyl-CoA + NADPH + H+ (R04753, EC 1.3.1.38). Catalysed by mitochondrial enoyl-[acyl-carrier protein] reductase / trans-2-enoyl-CoA reductase: MECR.
17) Decanoyl-CoA + Acetyl-CoA => 3-Oxododecanoyl-CoA. Decanoyl-CoA + Acetyl-CoA <=> CoA + 3-Oxododecanoyl-CoA (R04742, EC 2.3.1.16). Catalysed by acetyl-CoA acyltransferase 2: ACAA2.
18) 3-Oxododecanoyl-CoA <=> (S)-3-Hydroxydodecanoyl-CoA. (S)-3-Hydroxydodecanoyl-CoA + NAD+ <=> 3-Oxododecanoyl-CoA + NADH + H+ (R04741, EC 1.1.1.211). Catalysed by enoyl-CoA hydratase / long-chain 3-hydroxyacyl-CoA dehydrogenase: HADHA.
19) (S)-3-Hydroxydodecanoyl-CoA <=> 2-trans-Dodecenoyl-CoA. (S)-3-Hydroxydodecanoyl-CoA <=> 2-trans-Dodecenoyl-CoA + H2O (R04170, EC 4.2.1.17). Catalysed by enoyl-CoA hydratase: ECHS1; enoyl-CoA hydratase / long-chain 3-hydroxyacyl-CoA dehydrogenase: HADHA.
20) 2-trans-Dodecenoyl-CoA => Lauroyl-CoA. Lauroyl-CoA + NADP+ <=> 2-trans-Dodecenoyl-CoA + NADPH + H+ (R03856, EC 1.3.1.38). Catalysed by mitochondrial enoyl-[acyl-carrier protein] reductase / trans-2-enoyl-CoA reductase: MECR.
21) Lauroyl-CoA + Acetyl-CoA => 3-Oxotetradecanoyl-CoA. Lauroyl-CoA + Acetyl-CoA <=> CoA + 3-Oxotetradecanoyl-CoA (R03858, EC 2.3.1.16). Catalysed by acetyl-CoA acyltransferase 2: ACAA2.
22) 3-Oxotetradecanoyl-CoA <=> (S)-3-Hydroxytetradecanoyl-CoA. (S)-3-Hydroxytetradecanoyl-CoA + NAD+ <=> 3-Oxotetradecanoyl-CoA + NADH (R04739, EC 1.1.1.211). Catalysed by enoyl-CoA hydratase / long-chain 3-hydroxyacyl-CoA dehydrogenase: HADHA.
23) (S)-3-Hydroxytetradecanoyl-CoA <=> trans-Tetradec-2-enoyl-CoA. (S)-3-Hydroxytetradecanoyl-CoA <=> trans-Tetradec-2-enoyl-CoA + H2O (R04740, EC 4.2.1.17). Catalysed by enoyl-CoA hydratase: ECHS1; enoyl-CoA hydratase / long-chain 3-hydroxyacyl-CoA dehydrogenase: HADHA.
24) trans-Tetradec-2-enoyl-CoA => Tetradecanoyl-CoA. Tetradecanoyl-CoA + NADP+ <=> trans-Tetradec-2-enoyl-CoA + NADPH + H+ (R03989, EC 1.3.1.38). Catalysed by mitochondrial enoyl-[acyl-carrier protein] reductase / trans-2-enoyl-CoA reductase: MECR.
25) Tetradecanoyl-CoA + Acetyl-CoA => 3-Oxopalmitoyl-CoA. Tetradecanoyl-CoA + Acetyl-CoA <=> CoA + 3-Oxopalmitoyl-CoA (R03991, EC 2.3.1.16). Catalysed by acetyl-CoA acyltransferase 2: ACAA2.
26) 3-Oxopalmitoyl-CoA <=> (S)-3-Hydroxyhexadecanoyl-CoA. (S)-3-Hydroxyhexadecanoyl-CoA + NAD+ <=> 3-Oxopalmitoyl-CoA + NADH + H+ (R04737, EC 1.1.1.211). Catalysed by enoyl-CoA hydratase / long-chain 3-hydroxyacyl-CoA dehydrogenase: HADHA.
27) (S)-3-Hydroxyhexadecanoyl-CoA <=> trans-Hexadec-2-enoyl-CoA. (S)-3-Hydroxyhexadecanoyl-CoA <=> trans-Hexadec-2-enoyl-CoA + H2O (R04738, EC 4.2.1.17). Catalysed by enoyl-CoA hydratase: ECHS1; enoyl-CoA hydratase / long-chain 3-hydroxyacyl-CoA dehydrogenase: HADHA.
28) trans-Hexadec-2-enoyl-CoA => Palmitoyl-CoA. Palmitoyl-CoA + NADP+ <=> trans-Hexadec-2-enoyl-CoA + NADPH + H+ (R01278, EC 1.3.1.38). Catalysed by mitochondrial enoyl-[acyl-carrier protein] reductase / trans-2-enoyl-CoA reductase: MECR.

Further reactions
- Palmitoyl-CoA => Hexadecanoic acid. Palmitoyl-CoA + H2O <=> CoA + Hexadecanoic acid (R01274, EC 3.1.2.2, 3.1.2.22). Catalysed by palmitoyl-protein thioesterase: PPT1 (306645719); acyl-coenzyme A thioesterase 7: ACOT7 (306648186).
- Malonyl-CoA + Very-long-chain acyl-CoA => Very-long-chain 3-oxoacyl-CoA. Very-long-chain acyl-CoA + Malonyl-CoA <=> Very-long-chain 3-oxoacyl-CoA + CO2 + CoA (R10825, EC 2.3.1.199). Catalysed by elongation of very long chain fatty acids protein 5: ELOVL5 (306665965); elongation of very long chain fatty acids protein 4: ELOVL4 (306665201).
- Very-long-chain 3-oxoacyl-CoA => Very-long-chain (3R)-3-hydroxyacyl-CoA. Very-long-chain (3R)-3-hydroxyacyl-CoA + NADP+ <=> Very-long-chain 3-oxoacyl-CoA + NADPH + H+ (R10826, EC 1.1.1.330). Catalysed by 17beta-estradiol 17-dehydrogenase / very-long-chain 3-oxoacyl-CoA reductase: HSD17B12 (306639451).
- Very-long-chain trans-2,3-dehydroacyl-CoA => Long-chain acyl-CoA. Very-long-chain acyl-CoA + NADP+ <=> Very-long-chain trans-2,3-dehydroacyl-CoA + NADPH + H+ (R10828, EC 1.3.1.93). Catalysed by very-long-chain enoyl-CoA reductase: TECR (306646841).
- Long-chain acyl-CoA => Long-chain fatty acid. Long-chain acyl-CoA + H2O <=> Long-chain fatty acid + CoA (R09450, EC 3.1.2.2). Catalysed by acyl-coenzyme A thioesterase 7: ACOT7.

Modules complete in this genome
- Fatty acid elongation in mitochondria (M00085)
